Bifidobacterium shunt in Fistulifera solaris
Subsystem of phaeogem Fistulifera solaris, a genome-scale metabolic model of Fistulifera solaris. It holds 11 reactions and 97 genes.

1. transketolase (1TRANSKETO-RXN)
   D-sedoheptulose 7-phosphate + D-glyceraldehyde 3-phosphate ⇌ D-ribose 5-phosphate + D-xylulose 5-phosphate  (cytosol)
   Genes: (FisN_5Hh466 and FisN_5Lh466) or (FisN_7Lh299 and FisN_7Hh299) or (FisN_19Hh077 and FisN_15Lh319 and FisN_19Lh077 and FisN_15Hh319) or (FisN_25Lh076 and FisN_25Hh076) or (FisN_22Hh224 and FisN_22Lh224)

2. ribose 5-phosphate isomerase A (RIB5PISOM-RXN)
   D-ribose 5-phosphate ⇌ D-ribulose 5-phosphate  (cytosol)
   Genes: (FisN_13Hh055 and FisN_13Lh055) or (FisN_6Hh358 and FisN_6Lh358)

3. ribulose-phosphate 3-epimerase (RIBULP3EPIM-RXN)
   D-ribulose 5-phosphate ⇌ D-xylulose 5-phosphate  (cytosol)
   Genes: (FisN_3Lh224 and FisN_3Hh224) or (FisN_6Lh133 and FisN_6Hh133)

4. enolase (2PGADEHYDRAT-RXN)
   2-phospho-D-glycerate ⇌ phosphoenolpyruvate + H2O  (cytosol)
   Genes: (FisN_1Hu001 and FisN_14Lu182) or (FisN_17Hh295 and FisN_17Lh295)

5. pyruvate kinase (PEPDEPHOS-RXN)
   H+ + phosphoenolpyruvate + ADP → pyruvate + ATP  (cytosol)
   Genes: (FisN_13Hh050 and FisN_13Lh050) or (FisN_14Hh001 and FisN_14Lh001 and FisN_8Lh397 and FisN_8Hh397) or (FisN_14Hh069 and FisN_14Lh069) or (FisN_17Hh080 and FisN_17Lh080)

6. probable phosphoglycerate mutase (3PGAREARR-RXN)
   2-phospho-D-glycerate ⇌ 3-phospho-D-glycerate  (cytosol)
   Genes: (FisN_5Hh469 and FisN_5Lh469) or (FisN_17Hh279 and FisN_17Lh279) or (FisN_1Lh314 and FisN_1Hh314) or (FisN_29Lh065 and FisN_29Hh065) or (FisN_23Hh059 and FisN_23Lh059) or (FisN_24Lh049 and FisN_24Hh049) or (FisN_3Hu266) or (FisN_16Hh137 and FisN_16Lh137) or (FisN_18Lu161) or (FisN_6Lh410 and FisN_6Hh410) or (FisN_2Lh533)

7. phosphoglycerate kinase (PHOSGLYPHOS-RXN)
   3-phospho-D-glycerate + ATP ⇌ 3-phospho-D-glyceroyl phosphate + ADP  (cytosol)
   Genes: (FisN_15Hh283 and FisN_15Lh283) or (FisN_16Hh011 and FisN_16Lh011) or (FisN_1Hh175 and FisN_1Lh175) or (FisN_1Hh688 and FisN_1Lh688) or (FisN_9Lu251) or (FisN_15Hh283 and FisN_7Hh394 and FisN_7Lh394 and FisN_15Lh283) or (FisN_7Hh394 and FisN_7Lh394)

8. glyceraldehyde 3-phosphate dehydrogenase (GAPOXNPHOSPHN-RXN)
   D-glyceraldehyde 3-phosphate + phosphate + NAD+ ⇌ H+ + 3-phospho-D-glyceroyl phosphate + NADH  (cytosol)
   Genes: (FisN_8Lh128 and FisN_8Hh128) or (FisN_1Hh517 and FisN_1Lh517) or (FisN_7Hh354 and FisN_7Lh354) or (FisN_8Lu366) or (FisN_19Lh035 and FisN_19Hh035) or (FisN_29Lh013 and FisN_29Hh013) or (FisN_16Lh266 and FisN_16Hh266)

9. glucokinase (GLUCOKIN-RXN)
   D-glucopyranose + ATP → D-glucopyranose 6-phosphate + ADP + H+  (cytosol)
   Genes: (FisN_32Lh071 and FisN_32Hh071) or (FisN_3Hh515 and FisN_3Lh515) or (FisN_17Lh032 and FisN_17Hh032)

10. glucose-6-phosphate isomerase (PGLUCISOM-RXN)
   α-D-glucose 6-phosphate ⇌ β-D-fructofuranose 6-phosphate  (cytosol)
   Genes: (FisN_7Lh312 and FisN_7Hh312) or (FisN_1Lh246 and FisN_1Hh246) or (FisN_12Hu384 and FisN_UnNu049) or (FisN_1Lh456 and FisN_1Hh456)

11. transaldolase (TRANSALDOL-RXN)
   D-sedoheptulose 7-phosphate + D-glyceraldehyde 3-phosphate ⇌ β-D-fructofuranose 6-phosphate + D-erythrose 4-phosphate  (cytosol)
   Genes: (FisN_10Lh243 and FisN_10Hh243) or (FisN_8Lh135 and FisN_8Hh135) or (FisN_6Hh088 and FisN_6Lh088)